Carbohydrate-active enzymes of one genome, by CAZy family (locus or protein name [GenBank protein]).
Glycoside Hydrolases (GH) in 5 proteins; GlycosylTransferases (GT) in 37 proteins; Carbohydrate Esterases (CE) in 2 proteins; Carbohydrate-Binding Modules (CBM) in 2 proteins

GH3
  AS87_04840 [AKQ39656.1]
GH25
  AS87_04315 [AKQ39562.1]
GH73+CBM50+CBM50
  AS87_09165 [AKQ40471.1]
GH97
  AS87_00120 [AKQ38777.1]
GH171
  AS87_08460 [AKQ40335.1]
GT2
  AS87_04910 [AKQ39670.1]
  AS87_06335 [AKQ39936.1]
  AS87_07975 [AKQ40250.1]
  AS87_04900 [AKQ39668.1]
  AS87_03700 [AKQ39441.1]
  AS87_00975 [AKQ38934.1]
  AS87_00730 [AKQ38888.1]
  AS87_01710 [AKQ39074.1]
  AS87_06120 (fragment) [AKQ39895.1]
  AS87_04935 [AKQ39675.1]
  AS87_01515 [AKQ39035.1]
  AS87_06125 (fragment) [AKQ39896.1]
  AS87_01015 [AKQ38942.1]
  AS87_07490 [AKQ40158.1]
  AS87_06085 [AKQ39889.1]
  AS87_04030 [AKQ39506.1]
GT4
  AS87_04010 [AKQ39502.1]
  AS87_07265 [AKQ40116.1]
  AS87_00740 [AKQ38890.1]
  AS87_04835 [AKQ39655.1]
  AS87_04000 [AKQ39500.1]
  AS87_00510 [AKQ38847.1]
  AS87_06365 (fragment) [AKQ39942.1]
  AS87_07990 [AKQ40253.1]
  AS87_04015 [AKQ39503.1]
  AS87_07970 [AKQ40249.1]
GT5
  AS87_08770 (fragment) [AKQ40393.1]
GT19
  AS87_03920 [AKQ39484.1]
GT28
  AS87_07030 [AKQ40069.1]
GT30
  AS87_05355 [AKQ39756.1]
GT32
  AS87_04920 [AKQ39672.1]
GT51
  AS87_00165 [AKQ38785.1]
  AS87_06285 [AKQ39926.1]
GT119
  AS87_05380 [AKQ39761.1]
  AS87_07025 [AKQ40068.1]
GT122
  AS87_06115 [AKQ39894.1]
GTnc
  AS87_09410 [AKQ40516.1]
CE11
  AS87_03120 [AKQ39337.1]
CE14
  AS87_07535 [AKQ40167.1]
CBM50+CBM50+CBM50
  AS87_05615 [AKQ39807.1]

This is Riemerella anatipestifer Yb2.